Organism: Streptomyces melanosporofaciens. Proteins placed by automatic annotation (unreviewed entries).

Sub-pathway: L-leucine from 3-methyl-2-oxobutanoate
Step 1 of 4: 2-isopropylmalate synthase (EC 2.3.3.13). Genes: leuA (SAMN04490356_2037, A0A1H4MYA6)
  3-methyl-2-oxobutanoate + acetyl-CoA + H2O = (2S)-2-isopropylmalate + CoA + H(+) [RHEA:21524]
Step 2 of 4: 3-isopropylmalate dehydratase (EC 4.2.1.33). Genes: leuC (SAMN04490356_5019, A0A1H4UCT6), leuD (SAMN04490356_5020, A0A1H4UDB4)
  (2R,3S)-3-isopropylmalate = (2S)-2-isopropylmalate [RHEA:32287]
Step 3 of 4: 3-isopropylmalate dehydrogenase (EC 1.1.1.85). Genes: leuB (SAMN04490356_4995, A0A1H4UAJ9)
  (2R,3S)-3-isopropylmalate + NAD(+) = 4-methyl-2-oxopentanoate + CO2 + NADH [RHEA:32271]
Step 4 of 4: branched-chain-amino-acid transaminase (EC 2.6.1.42). Genes: SAMN04490356_4996 (A0A1H4UAG5)
  L-isoleucine + 2-oxoglutarate = (S)-3-methyl-2-oxopentanoate + L-glutamate [RHEA:24801]
  L-leucine + 2-oxoglutarate = 4-methyl-2-oxopentanoate + L-glutamate [RHEA:18321]
  L-valine + 2-oxoglutarate = 3-methyl-2-oxobutanoate + L-glutamate [RHEA:24813]

Pathway: L-leucine biosynthesis (amino-acid biosynthesis) in Streptomyces melanosporofaciens.
